Membrane Lipid Metabolism in Segniliparus rugosus ATCC BAA 974
Subsystem of EMBL GEMs Segniliparus rugosus ATCC BAA 974, a genome-scale metabolic model of Segniliparus rugosus ATCC BAA 974. It holds 41 reactions and 18 genes.
The model file names no subsystems; reactions are grouped by the subsystem or pathway that their identifiers have in BiGG, VMH, KEGG or MetaCyc, so a group may be only a fragment of its pathway.

1. Acetyl-CoA acyltransferase (hexadecanoyl-CoA), (r)
   3-Oxooctadecanoyl-CoA + CoA <=> Acetyl-CoA + Palmitoyl-CoA (n-C16:0CoA)  (cytosol)
   Genes: WP_007470260.1

2. Acetyl-CoA C-acetyltransferase, EC 2.3.1.9
   2 Acetyl-CoA <=> Acetoacetyl-CoA + CoA  (cytosol)
   Genes: WP_007469832.1 or WP_007470260.1 or WP_021030199.1

3. 3-ketoacyl-CoA thiolase, EC 2.3.1.9
   Acetoacetyl-CoA + CoA => 2 Acetyl-CoA  (cytosol)
   Genes: WP_007470260.1

4. Acetyl-CoA C-acyltransferase (butanoyl-CoA) (r), EC 2.3.1.9
   Acetyl-CoA + Butanoyl-CoA <=> 3-Oxohexanoyl-CoA + CoA  (cytosol)
   Genes: WP_007470260.1

5. Acetyl-CoA C-acyltransferase (hexanoyl-CoA) (r), EC 2.3.1.9
   Acetyl-CoA + Hexanoyl-CoA (n-C6:0CoA) <=> 3-Oxooctanoyl-CoA + CoA  (cytosol)
   Genes: WP_007470260.1

6. Acetyl-CoA C-acyltransferase (octanoyl-CoA) (r), EC 2.3.1.9
   Acetyl-CoA + Octanoyl-CoA (n-C8:0CoA) <=> 3-Oxodecanoyl-CoA + CoA  (cytosol)
   Genes: WP_007470260.1

7. Acetyl-CoA C-acyltransferase (dodecanoyl-CoA) (r), EC 2.3.1.9
   Acetyl-CoA + Dodecanoyl-CoA (n-C12:0CoA) <=> 3-Oxotetradecanoyl-CoA + CoA  (cytosol)
   Genes: WP_007470260.1

8. Acetyl-CoA C-acyltransferase (tetradecanoyl-CoA) (r), EC 2.3.1.9
   Acetyl-CoA + Tetradecanoyl-CoA (n-C14:0CoA) <=> 3-Oxohexadecanoyl-CoA + CoA  (cytosol)
   Genes: WP_007470260.1

9. Acetyl-CoA carboxylase, EC 6.4.1.2
   Acetyl-CoA + ATP + Bicarbonate => ADP + H+ + Malonyl-CoA + Phosphate  (cytosol)

10. Malonyl-CoA-ACP transacylase, EC 2.3.1.86
   Acyl carrier protein + Malonyl-CoA <=> CoA + Malonyl-[acyl-carrier protein]  (cytosol)
   Genes: WP_007471791.1

11. Beta-ketoacyl-ACP synthase, EC 2.3.1.86
   Acetyl-ACP + H+ + Malonyl-[acyl-carrier protein] => Acyl carrier protein + Acetoacetyl-ACP + CO2  (cytosol)
   Genes: WP_007466787.1 or WP_007469575.1

12. Acetyl-CoA ACP transacylase, EC 2.3.1.86
   Acyl carrier protein + Acetyl-CoA <=> Acetyl-ACP + CoA  (cytosol)
   Genes: WP_007466787.1 or WP_007469575.1 or (WP_007469575.1 and WP_007471793.1)

13. Beta-ketoacyl-ACP synthase (2), EC 2.3.1.180
   Acetyl-CoA + H+ + Malonyl-[acyl-carrier protein] => Acetoacetyl-ACP + CO2 + CoA  (cytosol)
   Genes: WP_007466787.1 or WP_007469575.1

14. Malonyl-ACP decarboxylase, EC 4.1.1.87
   H+ + Malonyl-[acyl-carrier protein] => Acetyl-ACP + CO2  (cytosol)
   Genes: WP_007466787.1 or WP_007469575.1

15. Acyl-CoA dehydrogenase (hexadecanoyl-CoA), EC 1.3.99.3
   FAD + Palmitoyl-CoA (n-C16:0CoA) <=> FADH2 + Trans-Hexadec-2-enoyl-CoA  (cytosol)
   Genes: WP_007468804.1 or WP_007468806.1 or WP_007469194.1 or WP_007469195.1 or WP_007469838.1

16. 3-cis-2-trans-enoyl-CoA isomerase, EC 5.3.3.8
   Hexadecenoyl-CoA (n-C16:1CoA) <=> Trans-Hexadec-2-enoyl-CoA  (cytosol)
   Genes: WP_007470506.1 or WP_021029919.1 or WP_021030829.1

17. 3-hydroxyacyl-CoA dehydratase (3-hydroxyhexadecanoyl-CoA), EC 4.2.1.74
   (S)-3-Hydroxyhexadecanoyl-CoA <=> H2O + Trans-Hexadec-2-enoyl-CoA  (cytosol)
   Genes: WP_007470506.1 or WP_021029919.1 or WP_021030505.1 or WP_021030829.1

18. Acyl-CoA dehydrogenase (butanoyl-CoA), EC 1.3.99.3
   Butanoyl-CoA + FAD <=> Crotonoyl-CoA + FADH2  (cytosol)
   Genes: WP_007467758.1 or WP_007468804.1 or WP_007468806.1 or WP_007469194.1 or WP_007469195.1 or WP_007469838.1

19. 3-hydroxyacyl-CoA dehydratase (3-hydroxybutanoyl-CoA), EC 4.2.1.55
   (S)-3-Hydroxybutanoyl-CoA <=> Crotonoyl-CoA + H2O  (cytosol)
   Genes: WP_007470506.1 or WP_021029919.1 or WP_021030505.1 or WP_021030829.1

20. Acyl-CoA dehydrogenase (hexanoyl-CoA), EC 1.3.99.3
   FAD + Hexanoyl-CoA (n-C6:0CoA) <=> FADH2 + Trans-Hex-2-enoyl-CoA  (cytosol)
   Genes: WP_007467758.1 or WP_007468804.1 or WP_007468806.1 or WP_007469194.1 or WP_007469195.1 or WP_007469838.1

21. 3-hydroxyacyl-CoA dehydratase (3-hydroxyhexanoyl-CoA), EC 4.2.1.74
   (S)-3-Hydroxyhexanoyl-CoA <=> H2O + Trans-Hex-2-enoyl-CoA  (cytosol)
   Genes: WP_007470506.1 or WP_021029919.1 or WP_021030505.1 or WP_021030829.1

22. Acyl-CoA dehydrogenase (octanoyl-CoA), EC 1.3.99.3
   FAD + Octanoyl-CoA (n-C8:0CoA) <=> FADH2 + Trans-Oct-2-enoyl-CoA  (cytosol)
   Genes: WP_007468804.1 or WP_007468806.1 or WP_007469194.1 or WP_007469195.1 or WP_007469838.1

23. 3-hydroxyacyl-CoA dehydratase (3-hydroxyoctanoyl-CoA), EC 4.2.1.74
   (S)-3-Hydroxyoctanoyl-CoA <=> H2O + Trans-Oct-2-enoyl-CoA  (cytosol)
   Genes: WP_007470506.1 or WP_021029919.1 or WP_021030505.1 or WP_021030829.1

24. Acyl-CoA dehydrogenase (dodecanoyl-CoA), EC 1.3.99.3
   Dodecanoyl-CoA (n-C12:0CoA) + FAD => Trans-Dodec-2-enoyl-CoA + FADH2  (cytosol)
   Genes: WP_007468804.1 or WP_007468806.1 or WP_007469194.1 or WP_007469195.1 or WP_007469838.1

25. 3-hydroxyacyl-CoA dehydratase (3-hydroxydodecanoyl-CoA), EC 4.2.1.74
   (S)-3-Hydroxydodecanoyl-CoA <=> Trans-Dodec-2-enoyl-CoA + H2O  (cytosol)
   Genes: WP_007470506.1 or WP_021029919.1 or WP_021030505.1 or WP_021030829.1

26. Acyl-CoA dehydrogenase (tetradecanoyl-CoA), EC 1.3.99.3
   FAD + Tetradecanoyl-CoA (n-C14:0CoA) <=> FADH2 + Trans-Tetradec-2-enoyl-CoA  (cytosol)
   Genes: WP_007468804.1 or WP_007468806.1 or WP_007469194.1 or WP_007469195.1 or WP_007469838.1

27. 3-cis-2-trans-enoyl-CoA isomerase, EC 5.3.3.8
   Tetradecenoyl-CoA (n-C14:1CoA) <=> Trans-Tetradec-2-enoyl-CoA  (cytosol)
   Genes: WP_007470506.1 or WP_021029919.1 or WP_021030829.1

28. 3-hydroxyacyl-CoA dehydratase (3-hydroxytetradecanoyl-CoA), EC 4.2.1.74
   (S)-3-Hydroxytetradecanoyl-CoA <=> H2O + Trans-Tetradec-2-enoyl-CoA  (cytosol)
   Genes: WP_007470506.1 or WP_021029919.1 or WP_021030505.1 or WP_021030829.1

29. Acyl-CoA dehydrogenase (octadecanoyl-CoA)
   FAD + Stearoyl-CoA (n-C18:0CoA) <=> FADH2 + Trans-Octadec-2-enoyl-CoA  (cytosol)
   Genes: WP_007468804.1 or WP_007468806.1 or WP_007469194.1 or WP_007469195.1 or WP_007469838.1

30. 3-cis-2-trans-enoyl-CoA isomerase, EC 5.3.3.8
   Octadecenoyl-CoA (n-C18:1CoA) <=> Trans-Octadec-2-enoyl-CoA  (cytosol)
   Genes: WP_007470506.1 or WP_021029919.1 or WP_021030829.1

31. 3-hydroxyacyl-CoA dehydratase (3-hydroxyoctadecanoyl-CoA), EC 4.2.1.134
   (S)-3-Hydroxyoctadecanoyl-CoA <=> H2O + Trans-Octadec-2-enoyl-CoA  (cytosol)
   Genes: WP_007470506.1 or WP_021029919.1 or WP_021030829.1

32. 3-hydroxyacyl-CoA dehydratase (3-hydroxydecanoyl-CoA), EC 4.2.1.74
   (S)-3-Hydroxydecanoyl-CoA <=> Trans-Dec-2-enoyl-CoA + H2O  (cytosol)
   Genes: WP_007470506.1 or WP_021029919.1 or WP_021030505.1 or WP_021030829.1

33. Acyl-CoA dehydrogenase (decanoyl-CoA), EC 1.3.99.3
   Decanoyl-CoA (n-C10:0CoA) + FAD <=> Trans-Dec-2-enoyl-CoA + FADH2  (cytosol)
   Genes: WP_007468804.1 or WP_007468806.1 or WP_007469194.1 or WP_007469195.1 or WP_007469838.1

34. 3-hydroxyacyl-CoA dehydrogenase (acetoacetyl-CoA), EC 1.1.1.35
   (S)-3-Hydroxybutanoyl-CoA + NAD+ => Acetoacetyl-CoA + H+ + NADH  (cytosol)
   Genes: WP_007472178.1

35. 3-hydroxyacyl-CoA dehydrogenase (3-oxohexanoyl-CoA), EC 1.1.1.35
   (S)-3-Hydroxyhexanoyl-CoA + NAD+ => 3-Oxohexanoyl-CoA + H+ + NADH  (cytosol)
   Genes: WP_007472178.1

36. 3-hydroxyacyl-CoA dehydrogenase (3-oxooctanoyl-CoA), EC 1.1.1.35
   (S)-3-Hydroxyoctanoyl-CoA + NAD+ => 3-Oxooctanoyl-CoA + H+ + NADH  (cytosol)
   Genes: WP_007472178.1

37. 3-hydroxyacyl-CoA dehydrogenase (3-oxodecanoyl-CoA), EC 1.1.1.35
   (S)-3-Hydroxydecanoyl-CoA + NAD+ => 3-Oxodecanoyl-CoA + H+ + NADH  (cytosol)
   Genes: WP_007472178.1

38. 3-hydroxyacyl-CoA dehydrogenase (3-oxododecanoyl-CoA), EC 1.1.1.35
   (S)-3-Hydroxydodecanoyl-CoA + NAD+ => 3-Oxododecanoyl-CoA + H+ + NADH  (cytosol)
   Genes: WP_007472178.1

39. Acetyl-CoA C-acyltransferase (decanoyl-CoA) (r), EC 2.3.1.9
   3-Oxododecanoyl-CoA + CoA => Acetyl-CoA + Decanoyl-CoA (n-C10:0CoA)  (cytosol)
   Genes: WP_007470260.1

40. 3-hydroxyacyl-CoA dehydrogenase (3-oxotetradecanoyl-CoA), EC 1.1.1.35
   (S)-3-Hydroxytetradecanoyl-CoA + NAD+ => 3-Oxotetradecanoyl-CoA + H+ + NADH  (cytosol)
   Genes: WP_007472178.1

41. 3-hydroxyacyl-CoA dehydrogenase (3-oxohexadecanoyl-CoA), EC 1.1.1.35
   (S)-3-Hydroxyhexadecanoyl-CoA + NAD+ => 3-Oxohexadecanoyl-CoA + H+ + NADH  (cytosol)
   Genes: WP_007472178.1

Genes: WP_007469832.1, WP_007470260.1, WP_021030199.1, WP_007467758.1, WP_007468804.1, WP_007468806.1, WP_007469194.1, WP_007469195.1, WP_007469838.1, WP_007466787.1, WP_007469575.1, WP_007471793.1, WP_007470506.1, WP_021029919.1, WP_021030829.1, WP_021030505.1, WP_007472178.1, WP_007471791.1